Reactions with no subsystem in Pyrobaculum aerophilum (strain ATCC 51768 / IM2 / DSM 7523 / JCM 9630 / NBRC 100827)
Subsystem of Path2Models BMID000000141600, a genome-scale metabolic model of Pyrobaculum aerophilum (strain ATCC 51768 / IM2 / DSM 7523 / JCM 9630 / NBRC 100827). It holds 16 reactions and 39 genes.

1. succinate:acceptor oxidoreductase (MNXR56677_i), EC 1.3.99.1
   AH2 + fumarate(2-) ⇌ succinate(2-) + an oxidized electron acceptor  (intracellular)
   Genes: PAE_RS02220 [PAE0716] or PAE_RS02225 [PAE0717] or PAE_RS02230 [PAE0718]

2. R02508 (MNXR15065_i), EC 2.5.1.48
   H(+) + succinate(2-) + cystathionine ⇌ L-cysteine zwitterion + O-succinyl-L-homoserinate(1-)  (intracellular)
   Genes: PAE_RS08085 [PAE2420]

3. O3-acetyl-L-serine:thiosulfate 2-amino-2-carboxyethyltransferase (reducing, L-cysteine-forming) (MNXR15807_i), EC 2.5.1.47, 2.5.1.49, 4.2.99.8
   H(+) + thioredoxin + trioxidosulfanidosulfate(1-) + O-acetyl-L-serine zwitterion ⇌ thioredoxin disulfide + acetate + L-cysteine zwitterion + HSO(3)(-)  (intracellular)
   Genes: PAE_RS03455 [PAE1051]

4. citrate oxaloacetate-lyase (forming acetate from the pro-S carboxymethyl group of citrate) (MNXR1171_i), EC 4.1.3.6
   citrate ⇌ acetate + oxaloacetate  (intracellular)
   Genes: PAE_RS05525 [PAE1689] or PAE_RS12260 [PAE3584] or PAE3585

5. 2-Acetolactate pyruvate-lyase (carboxylating) (MNXR56370_i), EC 2.2.1.6
   pyruvate + 2-Hydroxyethyl-ThPP ⇌ H(+) + 2-acetyllactate + Thiamine diphosphate  (intracellular)
   Genes: PAE_RS11265 [PAE3299] or ilvB [PAE3300]

6. citrate hydroxymutase (MNXR30608_i), EC 4.2.1.3
   isocitrate(3-) ⇌ citrate  (intracellular)
   Genes: acnA [PAE1499]

7. 2-oxoglutarate:[dihydrolipoyllysine-residue succinyltransferase]-lipoyllysine 2-oxidoreductase (decarboxylating, acceptor-succinylating) (MNXR48458_i), EC 1.2.4.2
   2 H(+) + 2-oxoglutarate + Enzyme N6-(lipoyl)lysine ⇌ CO(2) + [Dihydrolipoyllysine-residue succinyltransferase] S-succinyldihydrolipoyllysine  (intracellular)
   Genes: PAE_RS03055 [PAE0938] or PAE_RS03060 [PAE0939] or PAE_RS05085 [PAE1558] or PAE_RS05090 [PAE1559] or lpdA [PAE2649] or PAE_RS09160 [PAE2736] or PAE_RS09165 [PAE2737]

8. pyruvate:NAD+ 2-oxidoreductase (CoA-acetylating) (MNXR4132_i), EC 1.2.1.-, 1.2.1.51, 1.2.4.1, 1.8.1.4, 2.3.1.12
   CoA + pyruvate + NAD(+) ⇌ NADH(2-) + CO(2) + acetyl-CoA(4-)  (intracellular)
   Genes: PAE_RS03415 [PAE1040] or PAE_RS03420 [PAE1041] or PAE_RS03425 [PAE1042] or porB [PAE1043] or PAE_RS08835 [PAE2644] or PAE_RS08840 [PAE2646] or PAE_RS08845 [PAE2648] or lpdA [PAE2649] or porB [PAE3274] or PAE_RS11190 [PAE3275] or PAE_RS11195 [PAE3276] or PAE_RS11200 [PAE3279]

9. Tetrahydrosarcinapterin + Acetyl-CoA <=> 5-Methyl-H4SPT + CoA + CO (R10219_i), EC 2.3.1.-
   5,6,7,8-tetrahydrosarcinapterin + acetyl-CoA(4-) ⇌ 5-methyltetrahydrosarcinapterin(4-) + CoA + carbon monoxide(1+)  (intracellular)
   Genes: cutA [PAE1935] or PAE_RS06330 [PAE1936] or PAE_RS06335 [PAE1939]

10. 2-Oxoglutarate dehydrogenase complex (MNXR595_i), EC 1.2.1.52, 1.2.4.2, 1.8.1.4, 2.3.1.61
   CoA + 2-oxoglutarate + NAD(+) ⇌ NADH(2-) + CO(2) + succinyl-CoA(5-)  (intracellular)
   Genes: PAE_RS03055 [PAE0938] or PAE_RS03060 [PAE0939] or PAE_RS05085 [PAE1558] or PAE_RS05090 [PAE1559] or lpdA [PAE2649] or PAE_RS09160 [PAE2736] or PAE_RS09165 [PAE2737]

11. R09094 (MNXR55423_i)
   H(+) + formate ⇌ CO(2) + H2  (intracellular)
   Genes: PAE_RS08885 [PAE2660] or PAE_RS08890 [PAE2661] or PAE_RS08895 [PAE2662]

12. RXN-13158.c (MNXR5662_i), EC 1.1.1.85
   NAD(+) + (2R,3S)-3-isopropylmalate(2-) ⇌ NADH(2-) + CO(2) + 4-methyl-2-oxopentanoate  (intracellular)
   Genes: PAE_RS06515 [PAE1995]

13. 2-Propyn-1-al:NAD+ oxidoreductase (MNXR15207_i), EC 1.2.1.3
   H2O + prop-2-ynal + NAD(+) ⇌ 2 H(+) + NADH(2-) + propynoate  (intracellular)
   Genes: PAE_RS08305 [PAE2480]

14. L-Histidinol:NAD+ oxidoreductase (MNXR2968_i), EC 1.1.1.23
   3 H(+) + 2 NADH(2-) + L-histidine zwitterion ⇌ L-histidinol(1+) + H2O + 2 NAD(+)  (intracellular)
   Genes: hisD [PAE0988]

15. 3-isopropylmalate dehydratase (MNXR6217_i), EC 4.2.1.33
   (2S)-2-isopropylmalate(2-) ⇌ (2R,3S)-3-isopropylmalate(2-)  (intracellular)
   Genes: PAE_RS06480 [PAE1984] or PAE_RS06505 [PAE1991]

16. BIOMASS_REACTION
   glycine + L-tyrosine zwitterion + L-aspartate(1-) + L-lysinium(1+) + L-threonine zwitterion + L-isoleucine zwitterion + L-leucine zwitterion + L-valine zwitterion + L-argininium(1+) + L-asparagine zwitterion + glutamate(1-) + L-glutamine zwitterion + L-proline + L-histidine zwitterion + L-alanine zwitterion + L-serine + L-cysteine zwitterion + L-methionine zwitterion + L-phenylalanine + L-tryptophan zwitterion + AMP + GMP(3-) + CMP + UMP(2-) + dAMP + dGMP(2-) + dCMP(2-) + dTMP + glycogen + ATP → ADP + phosphate + biomass  (biomass)

Genes: PAE_RS02220, PAE_RS02225, PAE_RS02230, PAE_RS03455, PAE_RS08305, PAE_RS11265, ilvB, PAE_RS08085, acnA, PAE_RS03415, PAE_RS03420, PAE_RS03425, porB, PAE_RS08835, PAE_RS08840, PAE_RS08845, lpdA, PAE_RS11190, PAE_RS11195, PAE_RS11200, PAE_RS03055, PAE_RS03060, PAE_RS05085, PAE_RS05090, PAE_RS09160, PAE_RS09165, PAE_RS05525, PAE_RS12260, PAE3585, cutA, PAE_RS06330, PAE_RS06335, PAE_RS08885, PAE_RS08890, PAE_RS08895, PAE_RS06515, PAE_RS06480, PAE_RS06505, hisD